Sulfate assimilation in Hirundo rustica rustica

Class: Sulfur metabolism. Proteins placed by automatic annotation (unreviewed entries).

Other members. Genes: DUI87_11930 (A0A3M0KKQ1), DUI87_09045 (A0A3M0KMW7)
